S-adenosylmethioninamine biosynthesis in Meinhardsimonia xiamenensis

Class: Amine and polyamine biosynthesis. Proteins placed by automatic annotation (unreviewed entries).

Sub-pathway: S-adenosylmethioninamine from S-adenosyl-L-methionine
Step 1 of 1: adenosylmethionine decarboxylase (EC 4.1.1.50). Genes: speH (SAMN05216257_10643, A0A1G9G0A5)
  S-adenosyl-L-methionine + H(+) = S-adenosyl 3-(methylsulfanyl)propylamine + CO2 [RHEA:15981]
